Pathway: Sphingolipid metabolism - Aedes aegypti (yellow fever mosquito)
KEGG pathway aag00600
Organism: Aedes aegypti (yellow fever mosquito) (Eukaryotes > Animals > Insects > Diptera)
Derived from the reference map by orthology, which does not show that the pathway is active here.
Class: Metabolism > Lipid metabolism

Sphingosine biosynthesis (module M00099, complete in this genome):
1. Palmitoyl-CoA => 3-Dehydrosphinganine. Palmitoyl-CoA + L-Serine <=> 3-Dehydrosphinganine + CoA + CO2 (R01281, EC 2.3.1.50). Catalysed by serine palmitoyltransferase: lace (5565891), Spt-I (5573625).
2. 3-Dehydrosphinganine => Sphinganine. Sphinganine + NADP+ <=> 3-Dehydrosphinganine + NADPH + H+ (R02978, EC 1.1.1.102). Catalysed by 3-dehydrosphinganine reductase: Kdsr (5579897).
3. Sphinganine => Dihydroceramide. Acyl-CoA + Sphinganine <=> CoA + Dihydroceramide (R06517, EC 2.3.1.291). Catalysed by sphingoid base N-palmitoyltransferase: 5571461.
4. Dihydroceramide => N-Acylsphingosine. Dihydroceramide + 2 Ferrocytochrome b5 + Oxygen + 2 H+ <=> N-Acylsphingosine + 2 Ferricytochrome b5 + 2 H2O (R06519, EC 1.14.19.17). Catalysed by sphingolipid 4-desaturase/C4-monooxygenase: ifc (5577178).
5. N-Acylsphingosine => Sphingosine. N-Acylsphingosine + H2O <=> Fatty acid + Sphingosine (R01494, EC 3.5.1.23). Catalysed by alkaline ceramidase: bwa (5571646); neutral ceramidase: 5568674, CDase (5568678).

Sphingosine degradation (module M00100, complete in this genome):
1. Sphingosine => Sphingosine 1-phosphate. Sphingosine + ATP <=> Sphingosine 1-phosphate + ADP (R01926, EC 2.7.1.91). Catalysed by sphingosine kinase: 5570737.
2. Sphingosine 1-phosphate => Ethanolamine phosphate. Sphingosine 1-phosphate <=> Ethanolamine phosphate + Hexadecenal (R06516, EC 4.1.2.27). Catalysed by sphinganine-1-phosphate aldolase: 110673984, 5577517.

Further reactions:
* N-Acylsphingosine => Glucosylceramide. UDP-glucose + N-Acylsphingosine <=> UDP + Glucosylceramide (R01497, EC 2.4.1.80). Catalysed by ceramide glucosyltransferase: GlcT (5565442).
* Dihydroceramide => Sphinganine. Dihydroceramide + H2O <=> Fatty acid + Sphinganine (R06518, EC 3.5.1.23). Catalysed by neutral ceramidase: 5568674, CDase.
* Sphinganine => Sphinganine 1-phosphate. ATP + Sphinganine <=> ADP + Sphinganine 1-phosphate (R02976, EC 2.7.1.91). Catalysed by sphingosine kinase: 5570737.
* Sphinganine 1-phosphate => Ethanolamine phosphate. Sphinganine 1-phosphate <=> Ethanolamine phosphate + Hexadecanal (R02464, EC 4.1.2.27). Catalysed by sphinganine-1-phosphate aldolase: 110673984, 5577517.
* Sphinganine 1-phosphate => Sphinganine. Sphinganine 1-phosphate + H2O <=> Sphinganine + Orthophosphate (R06520, EC 3.1.3.4). Catalysed by phospholipid phosphatase: 5568635, 5568636, 5569026; sphingosine-1-phosphate phosphatase 1: 5573802.
* Phytoceramide => Phytosphingosine. Phytoceramide + H2O <=> Fatty acid + Phytosphingosine (R06528, EC 3.5.1.23). Catalysed by neutral ceramidase: 5568674, CDase.
* N-Acylsphingosine => Ceramide 1-phosphate. ATP + N-Acylsphingosine <=> ADP + Ceramide 1-phosphate (R01495, EC 2.7.1.138). Catalysed by ceramide kinase: 5579301.
* Ceramide 1-phosphate => N-Acylsphingosine. Ceramide 1-phosphate + H2O <=> N-Acylsphingosine + Orthophosphate (R06522, EC 3.1.3.4). Catalysed by phospholipid phosphatase: 5568635, 5568636, 5569026; sphingosine-1-phosphate phosphatase 1: 5573802.
* N-Acylsphingosine => Ceramide phosphoethanolamine. CDP-ethanolamine + N-Acylsphingosine <=> CMP + Ceramide phosphoethanolamine (R01503, EC 2.7.8.48). Catalysed by ceramide phosphoethanolamine synthase: Cpes (5563823).
* Sphingomyelin => N-Acylsphingosine. Sphingomyelin + H2O <=> N-Acylsphingosine + Choline phosphate (R02541, EC 3.1.4.12). Catalysed by sphingomyelin phosphodiesterase: 5567918, 5571519, 5574574, 5578088; sphingomyelin phosphodiesterase 2: nSMase (5573139); sphingomyelin phosphodiesterase 4: 5576467.
* N-Acylsphingosine <=> Sphingomyelin. N-Acylsphingosine + Phosphatidylcholine <=> Sphingomyelin + 1,2-Diacyl-sn-glycerol (R08969, EC 2.7.8.27). Catalysed by sphingomyelin synthase / ceramide phosphoethanolamine synthase / phosphatidylethanolamine phospholipase C: 5565303.
* N-Acylsphingosine => Ceramide phosphoethanolamine. Phosphatidylethanolamine + N-Acylsphingosine <=> Ceramide phosphoethanolamine + 1,2-Diacyl-sn-glycerol (R13541, EC 2.7.8.48). Catalysed by sphingomyelin synthase / ceramide phosphoethanolamine synthase / phosphatidylethanolamine phospholipase C: 5565303; ceramide phosphoethanolamine synthase / phosphatidylethanolamine phospholipase C: SMSr (5570327).
* Sphingosine => N-Acylsphingosine. Acyl-CoA + Sphingosine <=> CoA + N-Acylsphingosine (R01496, EC 2.3.1.291). Catalysed by sphingoid base N-palmitoyltransferase: 5571461.
* Glucosylceramide => N-Acylsphingosine. Glucosylceramide + H2O <=> D-Glucose + N-Acylsphingosine (R01498, EC 3.2.1.45). Catalysed by glucosylceramidase: 5578914; non-lysosomal glucosylceramidase: 5570898.
* Lactosylceramide => Glucosylceramide. Lactosylceramide + H2O <=> Glucosylceramide + D-Galactose (R03355, EC 3.2.1.23). Catalysed by beta-galactosidase: 5565031, 5565066, 5565073.
* Gangliotriaosylceramide-II3 sulfate => Lactosylceramide sulfate. Gangliotriaosylceramide-II3 sulfate + H2O <=> Lactosylceramide sulfate + N-Acetyl-D-galactosamine (R12963, EC 3.2.1.52). Catalysed by hexosaminidase: Hexo1 (5565215), 5565699, Hexo2 (5569687).
* Sphingosine 1-phosphate => Sphingosine. Sphingosine 1-phosphate + H2O <=> Sphingosine + Orthophosphate (R06521, EC 3.1.3.4). Catalysed by phospholipid phosphatase: 5568635, 5568636, 5569026; sphingosine-1-phosphate phosphatase 1: 5573802.
* Globoside => alpha-D-Galactosyl-(1->4)-beta-D-galactosyl-(1->4)-beta-D-glucosyl-(1<->1)-ceramide. alpha-D-Galactosyl-(1->4)-beta-D-galactosyl-(1->4)-beta-D-glucosyl-(1<->1)-ceramide + N-Acetyl-D-galactosamine <=> Globoside + H2O (R04184, EC 3.2.1.52). Catalysed by hexosaminidase: Hexo1, 5565699, Hexo2.
* D-Galactosyl-N-acetyl-D-galactosaminyl-(N-acetylneuraminyl)-D-galactosyl-D-glucosylceramide => N-Acetyl-D-galactosaminyl-(N-acetylneuraminyl)-D-galactosyl-D-glucosylceramide. D-Galactosyl-N-acetyl-D-galactosaminyl-(N-acetylneuraminyl)-D-galactosyl-D-glucosylceramide + H2O <=> N-Acetyl-D-galactosaminyl-(N-acetylneuraminyl)-D-galactosyl-D-glucosylceramide + D-Galactose (R04633, EC 3.2.1.23). Catalysed by beta-galactosidase: 5565031, 5565066, 5565073.
* N-Acetyl-D-galactosaminyl-(N-acetylneuraminyl)-D-galactosyl-D-glucosylceramide => GM3. N-Acetyl-D-galactosaminyl-(N-acetylneuraminyl)-D-galactosyl-D-glucosylceramide + H2O <=> GM3 + N-Acetyl-D-galactosamine (R04586, EC 3.2.1.52). Catalysed by hexosaminidase: Hexo1, 5565699, Hexo2.
* GA1 => GA2. GA1 + H2O <=> GA2 + D-Galactose (R05112, EC 3.2.1.23). Catalysed by beta-galactosidase: 5565031, 5565066, 5565073.
* GA2 => Lactosylceramide. GA2 + H2O <=> Lactosylceramide + N-Acetyl-D-galactosamine (R03492, EC 3.2.1.52). Catalysed by hexosaminidase: Hexo1, 5565699, Hexo2.
* D-Glucosylsphingosine => Sphingosine. D-Glucosylsphingosine + H2O <=> D-Glucose + Sphingosine (R13178, EC 3.2.1.45). Catalysed by glucosylceramidase: 5578914; non-lysosomal glucosylceramidase: 5570898.

Other genes on the map:
* CheA7a (5568043): uncharacterized protein LOC5568043 [K12383]
* Sap-r (5576894): uncharacterized protein LOC5576894 [K12382]

Compounds on the reference map, across all species:
L-Serine; Palmitoyl-CoA; N-Acylsphingosine; Sphingosine; Ethanolamine phosphate; Sphingomyelin; Sphinganine; Sphinganine 1-phosphate; Glucosylceramide; Lactosylceramide; Psychosine; Galactosylceramide; 3-Dehydrosphinganine; Ceramide 1-phosphate; D-Glucosylsphingosine; Globoside; Lactosylceramide sulfate; Sphingosyl-phosphocholine; GM3; alpha-D-Galactosyl-(1->4)-beta-D-galactosyl-(1->4)-beta-D-glucosyl-(1<->1)-ceramide; N-Acetyl-D-galactosaminyl-(N-acetylneuraminyl)-D-galactosyl-D-glucosylceramide; D-Galactosyl-N-acetyl-D-galactosaminyl-(N-acetylneuraminyl)-D-galactosyl-D-glucosylceramide; Ceramide 2-aminoethylphosphonate; Ceramide phosphoethanolamine; Sphingosine 1-phosphate; Sulfatide; Digalactosylceramide; Digalactosylceramide sulfate; GM4; GA2; GA1; Dihydroceramide; Phytosphingosine; Phytoceramide; Gangliotriaosylceramide-II3 sulfate

Modules complete in this genome:
* Sphingosine biosynthesis (M00099)
* Sphingosine degradation (M00100)
* Ceramide biosynthesis (M00094)

Related pathways:
* Glycine, serine and threonine metabolism; Glycosphingolipid biosynthesis - lacto and neolacto series; Glycosphingolipid biosynthesis - globo and isoglobo series; Glycosphingolipid biosynthesis - ganglio series
